Pathway: beta-Lactam resistance - Leuconostoc koreense
KEGG pathway lkn01501
Organism: Leuconostoc koreense (Prokaryotes > Bacteria > Bacilli > Leuconostoc)
The steps and any description are KEGG's general ones. This genome's genes are matched to them by orthology.
Only part of this genome's gene assignments is listed here.
Class: Human Diseases > Drug resistance: antimicrobial

The beta-lactam antibiotics are the most widely used group of antibiotics, which exert their effect by interfering with the structural crosslinking of peptidoglycans in bacterial cell walls. Over the past decades, a rapid increase in the number of beta-lactam-resistant clinical isolates is observed. Bacterial resistance to beta-lactam antibiotics can be achieved by any of the following strategies: producing inactivating enzymes called beta-lactamases, altering the beta-lactam targets of penicillin-binding proteins (PBPs), reducing transport of beta-lactams into the periplasmic space via changes in porins, and using the mechanisms for exclusion of beta-lactams by way of efflux pumps. Resistance may result from intrinsic properties of organisms, through gene mutations, and through plasmid- and transposon-specified genes.

[Interactions and regulation (reference wiring, genes placed by orthology)]
  beta-Lactam antibiotics inhibits FGL74_07795 [mrcA].
  beta-Lactam antibiotics indirectly activates FGL74_04090 [oppA]/FGL74_04075 [oppD]/FGL74_04070 [oppF].

[Genes]
  FGL74_07795: penicillin-binding protein [K05366; EC 2.4.99.28, 3.4.16.4]
  FGL74_04070: ATP-binding cassette domain-containing protein [K10823]
  FGL74_04090: peptide ABC transporter substrate-binding protein [K15580]
  FGL74_04075: ABC transporter ATP-binding protein [K15583]
